Lipoprotein biosynthesis (diacylglyceryl transfer) in Caballeronia hypogeia

Class: Protein modification. Proteins placed by automatic annotation (unreviewed entries).

Member: phosphatidylglycerol--prolipoprotein diacylglyceryl transferase (EC 2.5.1.145). Genes: lgt (AWB79_01674, A0A157ZZ85)
  L-cysteinyl-[prolipoprotein] + a 1,2-diacyl-sn-glycero-3-phospho-(1'-sn-glycerol) = an S-1,2-diacyl-sn-glyceryl-L-cysteinyl-[prolipoprotein] + sn-glycerol 1-phosphate + H(+) [RHEA:56712]
